Pathway: Hormone signaling - Clupea harengus (Atlantic herring)
KEGG pathway char04081
Organism: Clupea harengus (Atlantic herring) (Eukaryotes > Animals > Fishes > other Teleostei)
The steps and any description are KEGG's general ones. This genome's genes are matched to them by orthology.
Class: Environmental Information Processing > Signaling molecules and interaction

[Interactions and regulation (reference wiring, genes placed by orthology)]
  trh activates trhrb group (trhrb, trhr2, trhra, 105902205 [TRHR]).
  trhrb group activates gnaq group (gnaq, gna11b, gna14a, gna15.1, gnb1b, gnb2, gnb3b, gnb3a, gnb4a, gnb5b, gnb5a, gng2, gng3, gng4, gng5, gng7, gng8, gng10, gng12b, gng14, gng13b, gng13a, gngt1, gngt2b, 105912811 [GNA14], 105902223 [GNB1], 105912933 [GNB4], si:dkey-204f11.64, si:ch211-286b5.5, 105896432 [GNG7]).
  gnaq group activates plcb3 group (plcb3, plcb2, plcb1, plcb4a, plcb4b, plcb1l).
  nppa activates npr1a/npr1b and npr3.
  npr1a/npr1b activates 3',5'-Cyclic GMP.
  3',5'-Cyclic GMP activates prkg1b group (prkg1b, prkg2l, prkg2, 105888796 [PRKG1], 105902292 [PRKG1], 105892148 [PRKG2]).
  npr3 activates gnai2b group (gnai2b, gnai1, gnai3, gnao1b, gnao1a, gnb1b, gnb2, gnb3b, gnb3a, gnb4a, gnb5b, gnb5a, gng2, gng3, gng4, gng5, gng7, gng8, gng10, gng12b, gng14, gng13b, gng13a, gngt1, gngt2b, 105895598 [GNAI], 105909893 [GNAI], 105902223 [GNB1], 105912933 [GNB4], si:dkey-204f11.64, si:ch211-286b5.5, 105896432 [GNG7]).
  gnai2b group inhibits adcy1b group (adcy1b, adcy1a, adcy2b, adcy2a, adcy3a, adcy5, adcy6a, adcy6b, adcy7, adcy9a, 105908817 [ADCY2], 105899528 [ADCY3], si:dkey-206f10.1, si:ch211-132f19.7).
  adcy1b group activates 3',5'-Cyclic AMP.
  3',5'-Cyclic AMP activates prkacab group (prkacab, prkacbb, prkacaa, prkacba).
  Urodilatin activates npr3 and npr1a/npr1b.
  ghrh activates ghrhrl.
  ghrhrl activates gnas group (gnas, gnb1b, gnb2, gnb3b, gnb3a, gnb4a, gnb5b, gnb5a, gng2, gng3, gng4, gng5, gng7, gng8, gng10, gng12b, gng14, gng13b, gng13a, gngt1, gngt2b, 105910080 [GNAS], 105902223 [GNB1], 105912933 [GNB4], si:dkey-204f11.64, si:ch211-286b5.5, 105896432 [GNG7]).
  gnas group activates adcy1b group.
  sst1.1 group (sst1.1, sst1.2, sst5, 105898025 [SST]) activates sstr1a/sstr1b/105892191 [SSTR3].
  sstr1a/sstr1b/105892191 [SSTR3] activates gnai2b group.
  crhb group (crhb, ucn1, ucn3l, 105912152 [UCN2_3]) activates crhr1/crhr2/105901292 [CRHR1].
  crhr1/crhr2/105901292 [CRHR1] activates gnaq group, gnai2b group and gnas group.
  nppc group (nppc, nppal, nppcl2, 122131224 [NPPC]) activates npr2/105891429 [NPR2]/105898241 [NPR2] and npr3.
  npr2/105891429 [NPR2]/105898241 [NPR2] activates 3',5'-Cyclic GMP.
  L-Noradrenaline/L-Adrenaline activates adra1aa group (adra1aa, adra1ab, adra1ba, adra1d, 105913083 [ADRA1B], 105889277 [ADRA1D]), adra2a group (adra2a, adra2b, adra2da, adra2db, adra2c, 105911508 [ADRA2B], 105912885 [ADRA2C]) and adrb1 group (adrb1, adrb2a, adrb2b, adrb3b, adrb3a).
  adrb1 group activates gnas group and gnai2b group.
  adra2a group activates gnai2b group.
  adra1aa group activates gnaq group.
  prlh2 activates prlhr2b group (prlhr2b, prlhr2a, prlh2r, si:dkey-202l22.3).
  prlhr2b group activates gnaq group and gnai2b group.
  hcrtr2 activates gnaq group and gnas group.
  agt activates agtr1b/agtr1a and agtr2/105906217 [AGTR2].
  agtr2/105906217 [AGTR2] activates gnai2b group.
  gnai2b group activates nos1.
  agtr1b/agtr1a activates gnaq group.
  hamp inhibits slc40a1/si:ch211-254p10.2.
  Dopamine activates drd1a/drd1b, drd2b group (drd2b, drd2l, drd2a, drd3, drd4a, drd4b, drd4-rs, 105902191 [DRD2], 116220043 [DRD2]) and the complex of drd1a/drd1b + drd2l group (drd2b, drd2l, drd2a, 105902191 [DRD2], 116220043 [DRD2]).
  drd2b group activates gnai2b group.
  drd1a/drd1b activates gnas group.
  drd1a/drd1b activates gnaq group.
  drd1a/drd1b binds drd2l group.
  oxt activates oxtrb/oxtra.
  oxtrb/oxtra activates gnaq group.
  avp activates avpr1aa/105912089 [AVPR1A] and avpr2ab group (avpr2ab, avpr2aa, avpr2l, avpr2b.1).
  avpr2ab group activates gnaq group.
  avpr1aa/105912089 [AVPR1A] activates gnas group.
  mchr1a group (mchr1a, mchr2a, mchr2b, 105891431 [MCHR1]) activates gnaq group and gnai2b group.
  igf1/igf2b/105908126 [IGF2] activates igf1ra/105893090 [IGF1R].
  igf1ra/105893090 [IGF1R] activates irs1 group (irs1, irs2b, irs4b, irs4a).
  irs1 group activates pik3cd group (pik3cd, pik3cb, pik3ca, pik3r2, pik3r1, pik3r3b, zgc:158659, 105896427 [PIK3R1_2_3], 122129273 [PIK3R1_2_3], 122133228 [PIK3R1_2_3]).
  ins/insb/105898511 [INS] activates insra/insrb.
  insra/insrb activates irs1 group.
  gcgb/105911660 [GCG] activates gcgrb/gcgra/105910517 [GCGR].
  gcgrb/gcgra/105910517 [GCGR] activates gnas group and gnaq group.
  penka group (penka, penkb, pdyn, pnocb, pnoca, 105894735 [PENK]) activates oprd1a group (oprd1a, oprd1b, oprm1, oprl1, 105894740 [OPRK1], 105894211 [OPRL1]).
  oprd1a group activates gnaq group and gnai2b group.
  tshba/cga/105906383 [TSHB] activates tshr.
  tshr activates gnas group and gnaq group.
  gh1/smtla activates crfa4/ghra.
  crfa4/ghra activates jak2a.
  jak2a activates stat5a/105910183 [STAT5B].
  beta-Endorphin activates oprd1a group.
  iapp activates calcr/ramp2/105896898 [RAMP3].
  calcr/ramp2/105896898 [RAMP3] activates gnas group.
  epoa activates epor.
  epor activates jak2a.
  ghrl activates ghsrb.
  ghsrb activates gnas group and gnaq group.
  cga activates fshr.
  fshr activates gnas group.
  3',5'-Cyclic AMP activates rapgef3/rapgef4a.
  alpha-Melanotropin/beta-Melanotropin/gamma-Melanotropin activates mc1r group (mc1r, mc2r, mc4r, 105897233 [MC4R]).
  mc1r group activates gnas group, gnai2b group and gnaq group.
  Corticotropin activates mc1r group.
  105894306 [GUCA2]/105900179 [GUCA2]/si:ch211-220m17.5 activates gucy2cb.
  gucy2cb activates 3',5'-Cyclic GMP.
  gipr activates gnas group.
  gna12a group (gna12a, gna13a, gna13b, gnb1b, gnb2, gnb3b, gnb3a, gnb4a, gnb5b, gnb5a, gng2, gng3, gng4, gng5, gng7, gng8, gng10, gng12b, gng14, gng13b, gng13a, gngt1, gngt2b, 105890330 [GNA12], 105902223 [GNB1], 105912933 [GNB4], si:dkey-204f11.64, si:ch211-286b5.5, 105896432 [GNG7]) activates rhoac group (rhoac, rhoaa, rhoab, rhocb, rhoca, 105904931 [RHOA]).
  prl2/105908780 [PRL] activates prlra.
  prlra activates jak2a.
  jak2a activates stat3/stat5a/105910183 [STAT5B].
  Triiodothyronine activates thrab/thrb/122131642 [THRA].
  vipb/vip activates vipr1b group (vipr1b, vipr1a, ghrhr2, ghrhra).
  vipr1b group activates gnas group, gnai2b group and gnaq group.
  calca/105911277 [CALC] activates calcr.
  calcr activates gnas group, gnai2b group and gnaq group.
  Triiodothyronine activates itgav group (itgav, itgb3a, 105901367 [ITGAV], 105888812 [ITGB3]).
  itgav group activates plcb3 group and src.
  Thyroxine activates itgav group.
  Calcitonin gene-related peptide 1/Calcitonin gene-related peptide 2 activates calcr.
  Estradiol-17beta activates esr2a/122132687 [ESR1] and gper1/105910498 [GPER1].
  gper1/105910498 [GPER1] activates gnas group.
  esr2a/122132687 [ESR1] activates src.
  src activates pik3cd group.
  smad1/smad5/smad9 activates smad10b group (smad10b, smad4b, smad10a, smad4a).
  pth1b activates pth1r/pth3r.
  pth1r/pth3r activates gnaq group and gnas group.
  pthlha/pth4 activates pth1r/pth3r.
  adipoqa/adipoqb activates adipor2/105902224 [ADIPOR]/122130635 [ADIPOR].
  adipor2/105902224 [ADIPOR]/122130635 [ADIPOR] activates appl1.
  appl1 activates stk11/105909250 [STK11].
  lepb/lepa activates lepr.
  lepr activates jak2a.
  thpo activates mpl.
  mpl activates jak2a.

[Genes]
  zgc:158659 (105891463): phosphatidylinositol 4,5-bisphosphate 3-kinase catalytic subunit alpha isoform isoform X2 [K00922; EC 2.7.1.153]
  pik3cd (105898972): phosphatidylinositol 4,5-bisphosphate 3-kinase catalytic subunit delta isoform [K00922; EC 2.7.1.153]
  pik3cb (105912914): phosphatidylinositol 4,5-bisphosphate 3-kinase catalytic subunit beta isoform isoform X1 [K00922; EC 2.7.1.153]
  pik3ca (105913206): phosphatidylinositol 4,5-bisphosphate 3-kinase catalytic subunit alpha isoform [K00922; EC 2.7.1.153]
  dio1 (105895094): type I thyroxine 5'-deiodinase [K01562; EC 1.21.99.4]
  105896427: phosphatidylinositol 3-kinase regulatory subunit gamma-like [K02649]
  pik3r2 (105900602): phosphatidylinositol 3-kinase regulatory subunit beta isoform X1 [K02649]
  pik3r1 (105902185): phosphatidylinositol 3-kinase regulatory subunit alpha [K02649]
  pik3r3b (105913142): phosphoinositide-3-kinase, regulatory subunit 3b (gamma) isoform X3 [K02649]
  122129273: phosphatidylinositol 3-kinase regulatory subunit gamma isoform X1 [K02649]
  122133228: phosphatidylinositol 3-kinase regulatory subunit gamma-like [K02649]
  adra1aa (105894890): adrenergic receptor alpha-1A [K04135]
  adra1ab (105908444): adrenergic receptor alpha-1A [K04135]
  adra1ba (105907396): adrenergic receptor alpha-1B [K04136]
  105913083: adrenergic receptor alpha-1B [K04136]
  105889277: adrenergic receptor alpha-1D [K04137]
  adra1d (105903960): adrenergic receptor alpha-1D [K04137]
  adra2a (105903460): adrenergic receptor alpha-2A [K04138]
  adra2b (105902748): adrenergic receptor alpha-2B [K04139]
  105911508: adrenergic receptor alpha-2B [K04139]
  adra2da (105893714): adrenergic receptor alpha-2C [K04140]
  adra2db (105904584): adrenergic receptor alpha-2C [K04140]
  adra2c (105908371): adrenergic receptor alpha-2C [K04140]
  105912885: adrenergic receptor alpha-2C [K04140]
  adrb1 (105888761): adrenergic receptor beta-1 [K04141]
  adrb2a (105898425): adrenergic receptor beta-2 [K04142]
  adrb2b (105907392): adrenergic receptor beta-2 [K04142]
  adrb3b (105888751): adrenergic receptor beta-3 [K04143]
  adrb3a (105895376): adrenergic receptor beta-3 [K04143]
  drd1a (105903566): dopamine receptor D1 [K04144]
  drd1b (105909153): dopamine receptor D1 [K04144]
  drd2b (105895334): dopamine receptor D2 [K04145]
  drd2l (105901711): dopamine receptor D2 [K04145]
  105902191: dopamine receptor D2 [K04145]
  drd2a (105903781): dopamine receptor D2 [K04145]
  116220043: dopamine receptor D2 [K04145]
  drd3 (105890089): dopamine receptor D3 [K04146]
  drd4a (105892359): dopamine receptor D4 [K04147]
  drd4b (105892881): dopamine receptor D4 [K04147]
  drd4-rs (105904090): dopamine receptor D4 [K04147]
  agtr1b (105889253): type-1 angiotensin II receptor A [K04166]
  agtr1a (105900560): type-1B angiotensin II receptor [K04166]
  agtr2 (105893205): angiotensin II receptor type 2 [K04167]
  105906217: angiotensin II receptor type 2 [K04167]
  mc1r (105896493): melanocortin 1 receptor [K04199]
  mc2r (105894061): melanocortin 2 receptor [K04200]
  105897233: melanocortin 4 receptor [K04202]
  mc4r (105900484): melanocortin 4 receptor [K04202]
  oprd1a (105903674): delta-type opioid receptor [K04213]
  oprd1b (105910013): delta-type opioid receptor [K04213]
  105894740: kappa-type opioid receptor [K04214]
  oprm1 (105888578): mu-type opioid receptor [K04215]
  105894211: nociceptin receptor [K04216]
  oprl1 (105898983): nociceptin receptor [K04216]
  sstr1a (105899596): somatostatin receptor 1 [K04217]
  sstr1b (116224701): somatostatin receptor 1 [K04217]
  105892191: somatostatin receptor type 5-like [K04219]
  105912089: arginine vasopressin receptor 1A [K04226]
  avpr1aa (105913372): arginine vasopressin receptor 1A [K04226]
  avpr2ab (105894120): arginine vasopressin receptor 2 [K04228]
  avpr2aa (105897269): arginine vasopressin receptor 2 [K04228]
  avpr2l (105902592): arginine vasopressin receptor 2 [K04228]
  avpr2b.1 (105909949): arginine vasopressin receptor 2 [K04228]
  oxtrb (105897821): oxytocin receptor [K04229]
  oxtra (105905209): oxytocin receptor [K04229]
  hcrtr2 (105911532): hypocretin (orexin) receptor 2 [K04239]
  gper1 (105899307): G-protein coupled estrogen receptor 1 [K04246]
  105910498: G-protein coupled estrogen receptor 1 [K04246]
  fshr (105896956): follicle stimulating hormone receptor [K04247]
  tshr (105889651): thyrotropin receptor [K04249]
  trhrb (105890372): thyrotropin-releasing hormone receptor [K04282]
  105902205: thyrotropin-releasing hormone receptor [K04282]
  trhr2 (105904661): thyrotropin-releasing hormone receptor [K04282]
  trhra (105908912): thyrotropin-releasing hormone receptor [K04282]
  ghsrb (105894704): growth hormone secretagogue receptor type 1 [K04284]
  prlhr2b (105889060): prolactin releasing hormone receptor [K04314]
  prlhr2a (105895297): prolactin releasing hormone receptor [K04314]
  prlh2r (105899577): prolactin releasing hormone receptor [K04314]
  si:dkey-202l22.3 (105901523): prolactin releasing hormone receptor [K04314]
  105891431: melanin-concentrating hormone receptor 1 [K04320]
  mchr1a (105901956): melanin-concentrating hormone receptor 1 [K04320]
  prkacab (105891269): cAMP-dependent protein kinase catalytic subunit alpha isoform X1 [K04345; EC 2.7.11.11]
  prkacbb (105899109): protein kinase, cAMP-dependent, catalytic, beta b isoform X3 [K04345; EC 2.7.11.11]
  prkacaa (105910964): protein kinase, cAMP-dependent, catalytic, alpha, genome duplicate a isoform X1 [K04345; EC 2.7.11.11]
  prkacba (122130206): cAMP-dependent protein kinase catalytic subunit alpha-like isoform X1 [K04345; EC 2.7.11.11]
  105890330: guanine nucleotide-binding protein subunit alpha-12 isoform X1 [K04346]
  gna12a (105890719): guanine nucleotide-binding protein subunit alpha-12a [K04346]
  gng12b (105895117): guanine nucleotide-binding protein G(I)/G(S)/G(O) subunit gamma-12 [K04347]
  gng14 (116218708): GGL domain-containing protein [K04347]
  rapgef4a (105901602): rap guanine nucleotide exchange factor 4 [K04351]
  rapgef4a (122130829): rap guanine nucleotide exchange factor 4-like [K04351]
  jak2a (105902427): tyrosine-protein kinase JAK2a isoform X1 [K04447; EC 2.7.10.2]
  smad10b (105896117): mothers against decapentaplegic homolog 4 [K04501]
  smad4b (105901183): mothers against decapentaplegic homolog 4 [K04501]
  smad10a (105906332): mothers against decapentaplegic homolog 4 [K04501]
  smad4a (105911919): mothers against decapentaplegic homolog 4 [K04501]
  rhoac (105890655): rho-related GTP-binding protein RhoA-C [K04513]
  rhoaa (105893671): rho-related GTP-binding protein RhoA-C-like [K04513]
  rhoab (105900164): rho-related GTP-binding protein RhoA-B [K04513]
  rhocb (105902219): rho-related GTP-binding protein RhoA-D [K04513]
  105904931: rho-related GTP-binding protein RhoA-B [K04513]
  rhoca (105908082): ras homolog family member Ca [K04513]
  105898511: insulin [K04526]
  ins (105901030): insulin [K04526]
  insb (105902849): preproinsulin b [K04526]
  insra (105889494): insulin receptor a [K04527; EC 2.7.10.1]
  insrb (105900980): insulin receptor b isoform X2 [K04527; EC 2.7.10.1]
  gnao1b (105891076): guanine nucleotide binding protein (G protein), alpha activating activity polypeptide O, b [K04534]
  gnao1a (105892535): guanine nucleotide binding protein (G protein), alpha activating activity polypeptide O, a isoform X1 [K04534]
  gnb1b (105895937): guanine nucleotide binding protein (G protein), beta polypeptide 1b [K04536]
  105902223: guanine nucleotide-binding protein G(I)/G(S)/G(T) subunit beta-1 [K04536]
  gnb2 (105906614): guanine nucleotide-binding protein G(I)/G(S)/G(T) subunit beta-2 [K04537]
  gnb4a (105899196): guanine nucleotide-binding protein subunit beta-4 [K04538]
  105912933: guanine nucleotide-binding protein subunit beta-4 [K04538]
  gnb5b (105888989): guanine nucleotide-binding protein subunit beta-5b [K04539]
  gnb5a (105892356): guanine nucleotide-binding protein subunit beta-5a [K04539]
  gng3 (105907424): guanine nucleotide-binding protein G(I)/G(S)/G(O) subunit gamma-3 [K04540]
  gng4 (105902302): guanine nucleotide-binding protein G(I)/G(S)/G(O) subunit gamma-4 [K04541]
  gng5 (105891342): guanine nucleotide-binding protein G(I)/G(S)/G(O) subunit gamma-5 [K04542]
  si:dkey-204f11.64 (105898698): guanine nucleotide-binding protein G(I)/G(S)/G(O) subunit gamma-5 [K04542]
  si:ch211-286b5.5 (105901802): guanine nucleotide-binding protein G(I)/G(S)/G(O) subunit gamma-5 [K04542]
  105896432: guanine nucleotide-binding protein G(I)/G(S)/G(O) subunit gamma-7 [K04543]
  gng7 (105906148): guanine nucleotide-binding protein G(I)/G(S)/G(O) subunit gamma-7 [K04543]
  gng8 (105904841): guanine nucleotide-binding protein G(I)/G(S)/G(O) subunit gamma-8 [K04544]
  gng10 (105902489): guanine nucleotide-binding protein G(I)/G(S)/G(O) subunit gamma-10 [K04545]
  gng13b (105899943): guanine nucleotide-binding protein G(I)/G(S)/G(O) subunit gamma-13 [K04547]
  gng13a (116219915): guanine nucleotide-binding protein G(I)/G(S)/G(O) subunit gamma-13 [K04547]
  gngt1 (105902014): guanine nucleotide-binding protein G(T) subunit gamma-T1 [K04548]
  gngt2b (122132084): guanine nucleotide-binding protein G(I)/G(S)/G(O) subunit gamma-T2 [K04549]
  calcr (105901993): calcitonin receptor [K04576]
  crhr1 (105890724): corticotropin releasing hormone receptor 1 [K04578]
  105901292: corticotropin releasing hormone receptor 1 [K04578]
  crhr2 (105900533): corticotropin releasing hormone receptor 2 [K04579]
  gipr (105909682): gastric inhibitory polypeptide receptor [K04580]
  gcgrb (105898442): glucagon receptor [K04583]
  105910517: glucagon receptor [K04583]
  gcgra (105910944): glucagon receptor [K04583]
  ghrhrl (105907094): growth hormone releasing hormone receptor [K04584]
  pth1r (105900558): parathyroid hormone receptor 1 [K04585]
  pth3r (105902237): parathyroid hormone receptor 1 [K04585]
  vipr1b (105890164): vasoactive intestinal peptide receptor 1 [K04589]
  vipr1a (105900473): vasoactive intestinal peptide receptor 1 [K04589]
  ghrhr2 (105903355): vasoactive intestinal peptide receptor 1 [K04589]
  ghrhra (105906950): vasoactive intestinal peptide receptor 1 [K04589]
  105895598: guanine nucleotide-binding protein G(i) subunit alpha-1-like [K04630]
  gnai2b (105895964): guanine nucleotide-binding protein G(i) subunit alpha-2b [K04630]
  gnai1 (105896744): guanine nucleotide-binding protein G(i) subunit alpha-1 [K04630]
  gnai3 (105897337): guanine nucleotide-binding protein G(i) subunit alpha [K04630]
  105909893: guanine nucleotide-binding protein G(i) subunit alpha-2-like isoform X1 [K04630]
  gnas (105904169): guanine nucleotide-binding protein G(s) subunit alpha isoform X1 [K04632]
  105910080: guanine nucleotide-binding protein G(s) subunit alpha [K04632]
  gnaq (105890514): guanine nucleotide-binding protein G(q) subunit alpha [K04634]
  gna11b (105889474): guanine nucleotide-binding protein subunit alpha-11b [K04635]
  gna14a (105894404): guanine nucleotide-binding protein subunit alpha-14 [K04636]
  105912811: guanine nucleotide-binding protein subunit alpha-14 [K04636]
  gna15.1 (105893834): guanine nucleotide-binding protein subunit alpha-15 [K04637]
  gna13a (105888894): guanine nucleotide-binding protein subunit alpha-13a [K04639]
  gna13b (105899987): guanine nucleotide-binding protein subunit alpha-13b [K04639]
  amh (105910787): muellerian-inhibiting factor isoform X1 [K04665]
  bmpr1aa (105900313): bone morphogenetic protein receptor, type IAa [K04673; EC 2.7.11.30]
  105904125: bone morphogenetic protein receptor type-1A-like [K04673; EC 2.7.11.30]
  105902645: activin receptor type-1 [K04675; EC 2.7.11.30]
  acvr1l (105907204): activin receptor type-1 [K04675; EC 2.7.11.30]
  smad1 (105903555): mothers against decapentaplegic homolog 1 [K04676]
  stat3 (105890768): signal transducer and activator of transcription 3 [K04692]
  mchr2a (105897601): melanin-concentrating hormone receptor 2 [K05054]
  mchr2b (105903693): melanin-concentrating hormone receptor 2 [K05054]
  lepr (105913150): leptin receptor [K05062]
  epor (122131840): erythropoietin receptor [K05079]
  crfa4 (105896518): growth hormone receptor [K05080]
  ghra (105904309): growth hormone receptor [K05080]
  prlra (105911473): prolactin receptor [K05081]
  mpl (116222129): thrombopoietin receptor [K05082]
  105893090: insulin-like growth factor 1 receptor isoform X1 [K05087; EC 2.7.10.1]
  igf1ra (105904485): insulin-like growth factor 1a receptor [K05087; EC 2.7.10.1]
  105890367: cholecystokinin-like [K05226]
  ccka (105910740): cholecystokinin precursor [K05226]
  105901586: pro-opiomelanocortin-like [K05228]
  105908246: pro-opiomelanocortin-2-like [K05228]
  pomca (105908249): pro-opiomelanocortin-2 [K05228]
  sst1.1 (105891534): somatostatin 1, tandem duplicate 1 [K05237]
  105898025: somatostatin-2-like [K05237]
  sst1.2 (105909291): somatostatin 1.2 [K05237]
  sst5 (116224714): somatostatin [K05237]
  avp (105892236): vasopressin-neurophysin 2-copeptin [K05242]
  oxt (105888550): oxytocin-neurophysin 1 isoform X2 [K05243]
  105906383: thyrotropin subunit beta-like [K05251]
  tshba (105908275): thyroid stimulating hormone subunit beta a [K05251]
  105902768: progonadoliberin-1 [K05252]
  gnrh3 (105910581): gonadotropin-releasing hormone 3 [K05252]
  gnrh2 (105912609): progonadoliberin-2 [K05252]
  trh (105910070): pro-thyrotropin-releasing hormone [K05253]
  ghrl (105897841): ghrelin\/obestatin prepropeptide [K05254]
  crhb (105890184): corticotropin releasing hormone b [K05256]
  ucn3l (105897540): urocortin 3, like [K05257]
  105912152: uncharacterized protein LOC105912152 [K05257]
  gcgb (105907977): glucagon b [K05259]
  105911660: glucagon-1-like [K05259]
  ghrh (105909842): somatoliberin isoform X2 [K05260]
  pth1b (105901325): parathyroid hormone 1b [K05261]
  vipb (105896819): vasoactive intestinal peptide b [K05264]
  vip (122132008): VIP peptides [K05264]
  mlnr (105903189): motilin receptor [K05266]
  prlh2 (116224433): prolactin releasing hormone 2 [K05269]
  lepb (105904092): leptin b [K05424]
  lepa (122132792): leptin a [K05424]
  epoa (105903065): erythropoietin isoform X2 [K05437]
  gh1 (105890783): somatotropin [K05438]
  smtla (122133141): somatolactin alpha [K05438]
  prl2 (105902836): prolactin-like [K05439]
  105908780: prolactin-like [K05439]
  igf1 (105902602): insulin-like growth factor I isoform X2 [K05459]
  thrab (105888838): thyroid hormone receptor alpha [K05547]
  122131642: thyroid hormone receptor alpha [K05547]
  src (105906361): proto-oncogene tyrosine-protein kinase Src isoform X4 [K05704; EC 2.7.10.2]
  plcb3 (105894140): LOW QUALITY PROTEIN: 1-phosphatidylinositol 4,5-bisphosphate phosphodiesterase beta-3 [K05858; EC 3.1.4.11]
  plcb2 (105908175): 1-phosphatidylinositol 4,5-bisphosphate phosphodiesterase beta-2 [K05858; EC 3.1.4.11]
  plcb1 (105909410): 1-phosphatidylinositol 4,5-bisphosphate phosphodiesterase beta-1 isoform X1 [K05858; EC 3.1.4.11]
  plcb4a (105909428): 1-phosphatidylinositol 4,5-bisphosphate phosphodiesterase beta-4 isoform X3 [K05858; EC 3.1.4.11]
  plcb4b (105910660): 1-phosphatidylinositol 4,5-bisphosphate phosphodiesterase beta-4 isoform X1 [K05858; EC 3.1.4.11]
  plcb1l (105910663): 1-phosphatidylinositol 4,5-bisphosphate phosphodiesterase beta-1-like [K05858; EC 3.1.4.11]
  105901367: integrin alpha-V-like isoform X1 [K06487]
  itgav (105905947): integrin alpha-V [K06487]
  105888812: integrin beta-3-like [K06493]
  itgb3a (105890699): integrin beta-3a [K06493]
  thpo (122128656): thrombopoietin isoform X1 [K06854]
  irs2b (105892967): insulin receptor substrate 2 [K07187]
  irs4b (105895554): insulin receptor substrate 2 [K07187]
  irs4a (105902399): insulin receptor substrate 2 [K07187]
  adipoqa (105894715): adiponectin [K07296]
  adipoqb (105907202): adiponectin, C1Q and collagen domain containing, b [K07296]
  105902224: adiponectin receptor protein 1-like [K07297]
  adipor2 (105910465): adiponectin receptor protein 2-like [K07297]
  122130635: adiponectin receptor protein 1-like [K07297]
  stk11 (105909249): serine\/threonine-protein kinase STK11 [K07298; EC 2.7.11.1]
  105909250: serine\/threonine-protein kinase STK11-like [K07298; EC 2.7.11.1]
  105888796: cGMP-dependent protein kinase 1-like [K07376; EC 2.7.11.12]
  prkg1b (105893607): cGMP-dependent protein kinase 1 isoform X1 [K07376; EC 2.7.11.12]
  105902292: cGMP-dependent protein kinase 1-like [K07376; EC 2.7.11.12]
  gnb3b (105892016): guanine nucleotide-binding protein G(I)/G(S)/G(T) subunit beta-3b [K07825]
  gnb3a (105895148): guanine nucleotide-binding protein G(I)/G(S)/G(T) subunit beta-3a [K07825]
  gng2 (105908258): guanine nucleotide-binding protein G(I)/G(S)/G(O) subunit gamma-2 [K07826]
  rapgef3 (105906747): Rap guanine nucleotide exchange factor 3 [K08014]
  iapp (105893999): calcitonin gene-related peptide 1 [K08039]
  adcy1b (105898467): adenylate cyclase type 1 [K08041; EC 4.6.1.1]
  adcy1a (105910685): adenylate cyclase type 1 [K08041; EC 4.6.1.1]
  adcy2b (105892081): adenylate cyclase type 2b [K08042; EC 4.6.1.1]
  adcy2a (105905473): adenylate cyclase type 2 isoform X2 [K08042; EC 4.6.1.1]
  105908817: adenylate cyclase type 4-like [K08042; EC 4.6.1.1]
  105899528: adenylate cyclase type 3-like [K08043; EC 4.6.1.1]
  adcy3a (105905507): adenylate cyclase type 3 isoform X1 [K08043; EC 4.6.1.1]
  adcy5 (105893374): adenylate cyclase type 5 [K08045; EC 4.6.1.1]
  adcy6a (105894115): adenylate cyclase type 6-like isoform X1 [K08046; EC 4.6.1.1]
  adcy6b (105897272): adenylate cyclase type 6 isoform X1 [K08046; EC 4.6.1.1]
  adcy7 (105899759): adenylate cyclase type 7 isoform X1 [K08047; EC 4.6.1.1]
  si:dkey-206f10.1 (105901592): adenylate cyclase type 8 [K08048; EC 4.6.1.1]
  si:ch211-132f19.7 (105908162): adenylate cyclase type 8 [K08048; EC 4.6.1.1]
  adcy9a (105896883): adenylate cyclase type 9 isoform X2 [K08049; EC 4.6.1.1]
  slc16a10 (105894845): monocarboxylate transporter 10 [K08187]
  slc16a2 (105905858): monocarboxylate transporter 8 [K08231]
  thrb (105911183): thyroid hormone receptor beta [K08362]
  ramp2 (105898635): receptor activity modifying protein 2 [K08448]
  105896898: receptor activity modifying protein 3 [K08449]
  lhb (105898159): lutropin subunit beta [K08521]
  cga (105896037): glycoprotein hormones alpha chain [K08522]
  122132687: estrogen receptor alpha [K08550]
  esr2a (105897777): estrogen receptor beta [K08551]
  appl1 (105890545): DCC-interacting protein 13-alpha [K08733]
  slco1e1 (105893998): solute carrier organic anion transporter family member 1C1 [K08747]
  105894003: solute carrier organic anion transporter family member 1C1-like [K08747]
  slco1c1 (105896728): solute carrier organic anion transporter family member 1C1 isoform X1 [K08747]
  105910430: solute carrier organic anion transporter family member 1C1-like [K08747]
  116224062: solute carrier organic anion transporter family member 1C1-like [K08747]
  116224146: solute carrier organic anion transporter family member 1C1-like [K08747]
  agt (105888588): angiotensinogen [K09821]
  stat5a (105890767): signal transducer and activator of transcription 5B [K11224]
  105910183: signal transducer and activator of transcription 5B [K11224]
  gucy2cb (105888742): heat-stable enterotoxin receptor isoform X1 [K12320; EC 4.6.1.2]
  npr1a (105893760): LOW QUALITY PROTEIN: atrial natriuretic peptide receptor 1-like [K12323; EC 4.6.1.2]
  npr1b (105896116): atrial natriuretic peptide receptor 1 [K12323; EC 4.6.1.2]
  105891429: atrial natriuretic peptide receptor 1-like [K12324; EC 4.6.1.2]
  105898241: atrial natriuretic peptide receptor 2-like [K12324; EC 4.6.1.2]
  npr2 (105913097): atrial natriuretic peptide receptor 2 isoform X1 [K12324; EC 4.6.1.2]
  npr3 (122131791): atrial natriuretic peptide clearance receptor [K12325]
  105911277: calcitonin-1-like isoform X1 [K12332]
  calca (122132041): calcitonin-1-like [K12332]
  nppa (105904258): natriuretic peptides A-like [K12334]
  nppa (122132853): natriuretic peptides A [K12334]
  nppc (105900962): C-type natriuretic peptide [K12336]
  nppal (105904264): natriuretic peptide A-like [K12336]
  nppcl2 (105904532): C-type natriuretic peptide 2 [K12336]
  122131224: C-type natriuretic peptide 3-like [K12336]
  nos1 (105901066): nitric-oxide synthase, brain [K13240; EC 1.14.13.39]
  bmpr1ba (105901127): bone morphogenetic protein receptor type-1B [K13578; EC 2.7.11.30]
  bmpr1bb (105911882): bone morphogenetic protein receptor, type IBb [K13578; EC 2.7.11.30]
  122130392: bone morphogenetic protein receptor type-1B-like [K13578; EC 2.7.11.30]
  igf2b (105904486): insulin-like growth factor 2b isoform X2 [K13769]
  105908126: insulin-like growth factor II [K13769]
  si:ch211-254p10.2 (105905466): solute carrier family 40 member 1 [K14685]
  slc40a1 (105913273): solute carrier family 40 member 1 [K14685]
  105889702: ferroxidase HEPHL1 [K14735; EC 1.16.3.1]
  hephl1b (105890472): ferroxidase HEPHL1 [K14735; EC 1.16.3.1]
  pdyn (105912080): proenkephalin-B [K15840]
  irs1 (105909303): insulin receptor substrate 1 [K16172]
  smad5 (105912044): mothers against decapentaplegic homolog 5 [K16790]
  smad9 (105896013): mothers against decapentaplegic homolog 9 [K16791]
  dio2 (105908351): type II thyroxine 5'-deiodinase [K17904; EC 1.21.99.4]
  penka (105893772): LOW QUALITY PROTEIN: proenkephalin a [K18832]
  105894735: proenkephalin-A-B [K18832]
  penkb (116224410): proenkephalin-A-B-like [K18832]
  prkg2l (105890865): cGMP-dependent protein kinase 2 [K19477; EC 2.7.11.12]
  105892148: cGMP-dependent protein kinase 2-like [K19477; EC 2.7.11.12]
  prkg2 (105906881): cGMP-dependent protein kinase 2 [K19477; EC 2.7.11.12]
  pthlha (105909615): parathyroid hormone-like hormone a [K22608]
  pth4 (116220486): parathyroid hormone 4 [K22608]
  hamp (105901669): hepcidin [K23106]
  ucn1 (105892959): urotensin 1 [K23142]
  105894306: guanylate cyclase activator 2 [K25556]
  105900179: guanylate cyclase activator 2 [K25556]
  si:ch211-220m17.5 (105900189): guanylate cyclase activator 2 [K25556]
  pnocb (105907251): prepronociceptin b [K25696]
  pnoca (105909928): prepronociceptin-like isoform X2 [K25696]
